Pentose phosphate pathway in Anaerosporobacter mobilis DSM 15930
Subsystem of AGORA2 Anaerosporobacter mobilis DSM 15930, a genome-scale metabolic model of Anaerosporobacter mobilis DSM 15930, version 2.01. It holds 17 reactions and 20 genes.

1. Deoxyribokinase, EC 2.7.1.15
   ATP + 2-deoxy-D-ribose => 2-deoxy-D-ribose 5-phosphate(2-) + ADP + H+  (cytosol)
   Genes: BUB90_RS19815 or BUB90_RS09260 or BUB90_RS18105

2. 2-Deoxy-D-ribose-5-phosphate acetaldehyde-lyase, EC 4.1.2.4
   2-deoxy-D-ribose 5-phosphate(2-) <=> Acetaldehyde + Glyceraldehyde 3-phosphate  (cytosol)
   Genes: BUB90_RS00055 or BUB90_RS10215

3. 2-dehydro-3-deoxy-D-gluconate-6-phosphate, EC 4.1.2.14
   2-Dehydro-3-deoxy-D-gluconate 6-phosphate <=> Glyceraldehyde 3-phosphate + Pyruvate  (cytosol)
   Genes: BUB90_RS00990 and BUB90_RS00990

4. Transaldolase, EC 2.2.1.2
   Glyceraldehyde 3-phosphate + Sedoheptulose 7-phosphate <=> D-Erythrose 4-phosphate + D-Fructose 6-phosphate  (cytosol)
   Genes: BUB90_RS00740

5. Sedoheptulose 1,7-bisphosphate D-glyceraldehyde-3-phosphate-lyase, EC 4.1.2.13
   Sedoheptulose 1,7-bisphosphate <=> Dihydroxyacetone phosphate + D-Erythrose 4-phosphate  (cytosol)
   Genes: BUB90_RS07585

6. Transketolase, EC 2.2.1.1
   D-Erythrose 4-phosphate + D-xylulose 5-phosphate(2-) <=> D-Fructose 6-phosphate + Glyceraldehyde 3-phosphate  (cytosol)
   Genes: BUB90_RS22280 or BUB90_RS22285

7. Transketolase, EC 2.2.1.1
   alpha-D-Ribose 5-phosphate + D-xylulose 5-phosphate(2-) <=> Glyceraldehyde 3-phosphate + Sedoheptulose 7-phosphate  (cytosol)
   Genes: BUB90_RS22280 or BUB90_RS22285

8. ATPSedoheptulose 7-phosphate 1-phosphotransferase, EC 2.7.1.11
   ATP + Sedoheptulose 7-phosphate => ADP + H+ + Sedoheptulose 1,7-bisphosphate  (cytosol)
   Genes: BUB90_RS06615 or BUB90_RS09905 or BUB90_RS06730

9. 2-Deoxy-D-Ribose 1-Phosphate 1, 5-Phosphomutase Ec:5.4.2.7
   2-Deoxy-D-ribose 1-phosphate <=> 2-deoxy-D-ribose 5-phosphate(2-)  (cytosol)
   Genes: BUB90_RS10205

10. Phosphopentomutase, EC 5.4.2.-, 5.4.2.2, 5.4.2.7
   alpha-D-Ribose 1-phosphate <=> alpha-D-Ribose 5-phosphate  (cytosol)
   Genes: BUB90_RS10205

11. Phosphoribosylpyrophosphate Synthetase, EC 2.7.6.1
   ATP + alpha-D-Ribose 5-phosphate <=> AMP + H+ + 5-Phospho-alpha-D-ribose 1-diphosphate  (cytosol)
   Genes: BUB90_RS08000 or BUB90_RS06040

12. Ribose-5-Phosphate Isomerase, EC 5.3.1.6
   alpha-D-Ribose 5-phosphate <=> D-ribulose 5-phosphate(2-)  (cytosol)
   Genes: BUB90_RS10125

13. Ribulose 5-Phosphate 3-Epimerase, EC 5.1.3.1
   D-ribulose 5-phosphate(2-) <=> D-xylulose 5-phosphate(2-)  (cytosol)
   Genes: BUB90_RS01555

14. Ribokinase, EC 2.7.1.15
   ATP + D-ribose => ADP + H+ + alpha-D-Ribose 5-phosphate  (cytosol)
   Genes: BUB90_RS18105 or BUB90_RS19815 or BUB90_RS09260

15. D-Ribulokinase, EC 2.7.1.47
   ATP + D-ribulose => ADP + H+ + D-ribulose 5-phosphate(2-)  (cytosol)
   Genes: BUB90_RS13060

16. L-ribulokinase (L-ribulose), EC 2.7.1.16
   ATP + L-Ribulose => ADP + H+ + L-Ribulose 5-phosphate  (cytosol)
   Genes: BUB90_RS13060

17. Xylulokinase, EC 2.7.1.17
   ATP + D-xylulose => ADP + H+ + D-xylulose 5-phosphate(2-)  (cytosol)
   Genes: BUB90_RS03565

Genes: BUB90_RS19815, BUB90_RS09260, BUB90_RS18105, BUB90_RS00055, BUB90_RS10215, BUB90_RS00990, BUB90_RS07585, BUB90_RS06615, BUB90_RS09905, BUB90_RS06730, BUB90_RS10205, BUB90_RS08000, BUB90_RS06040, BUB90_RS13060, BUB90_RS01555, BUB90_RS10125, BUB90_RS00740, BUB90_RS22280, BUB90_RS22285, BUB90_RS03565